Gut microbiome atlas model msp_0942: Riboflavin metabolism
Organism: Coriobacteriia bacterium CIM:MAG 1296 1 (metagenomic species pangenome msp_0942)
7 reactions.
The model file names no subsystems; reactions are grouped by the subsystem or pathway that their identifiers have in BiGG, VMH, KEGG or MetaCyc, so a group may be only a fragment of its pathway.

reaction | equation | compartment | EC | gene rule | PMID
GTP 7,8-8,9-dihydrolase (pyrophosphate-forming) | 3 H2O + GTP => PPi + Formate + H+ + 2,5-Diamino-6-(5'-phosphoribosylamino)-4-pyrimidineone | cytosol | 3.5.4.25 | - | -
pyrimidine phosphatase | H2O + 5-Amino-6--5-phosphoribitylaminouracil => Phosphate + H+ + 4--1-D-Ribitylamino-5-aminouracil | cytosol | 3.1.3.- | - | -
6,7-Dimethyl-8-(1-D-ribityl)lumazine:6,7-dimethyl-8-(1-D-ribityl) | 4--1-D-Ribitylamino-5-aminouracil + 3-4-dihydroxy-2-butanone4-phosphate <=> 2 H2O + Phosphate + H+ + 6-7-Dimethyl-8--1-D-ribityllumazine | cytosol | 2.5.1.9 | - | -
3,4-Dihydroxy-2-butanone 4-phosphate synthase | D-Ribulose5-phosphate => Formate + H+ + 3-4-dihydroxy-2-butanone4-phosphate | cytosol | 4.1.99.12 | - | -
ATP:FMN adenylyltransferase | ATP + FMN => PPi + FAD | cytosol | 2.7.7.2 | - | -
Riboflavin-5-phosphate phosphohydrolase (acid optimum) | H2O + FMN => Phosphate + H+ + Riboflavin | cytosol | 3.1.3.2 | - | -
ATP:riboflavin 5'-phosphotransferase | ATP + Riboflavin => ADP + FMN | cytosol | 2.7.1.26 | - | -